Tetrahydrofolate biosynthesis in Cytobacillus dafuensis

Class: Cofactor biosynthesis. Proteins placed by automatic annotation (unreviewed entries).

Sub-pathway: 2-amino-4-hydroxy-6-hydroxymethyl-7,8-dihydropteridine diphosphate from 7,8-dihydroneopterin triphosphate
Step 3 of 4: dihydroneopterin aldolase (EC 4.1.2.25). Genes: folB (FSZ17_00435, A0A5B8Z2T3)
  7,8-dihydroneopterin = 6-hydroxymethyl-7,8-dihydropterin + glycolaldehyde [RHEA:10540]
Step 4 of 4: 2-amino-4-hydroxy-6-hydroxymethyldihydropteridine diphosphokinase (EC 2.7.6.3). Genes: folK (FSZ17_00440, A0A5B8YYZ1)
  6-hydroxymethyl-7,8-dihydropterin + ATP = (7,8-dihydropterin-6-yl)methyl diphosphate + AMP + H(+) [RHEA:11412]

Sub-pathway: 7,8-dihydrofolate from 2-amino-4-hydroxy-6-hydroxymethyl-7,8-dihydropteridine diphosphate and 4-aminobenzoate
Step 1 of 2: dihydropteroate synthase (EC 2.5.1.15). Genes: folP (FSZ17_00430, A0A5B8YZD6)
  (7,8-dihydropterin-6-yl)methyl diphosphate + 4-aminobenzoate = 7,8-dihydropteroate + diphosphate [RHEA:19949]

Sub-pathway: 5,6,7,8-tetrahydrofolate from 7,8-dihydrofolate
Step 1 of 1: dihydrofolate reductase (EC 1.5.1.3). Genes: FSZ17_14325 (A0A5B8Z5H0)
  (6S)-5,6,7,8-tetrahydrofolate + NADP(+) = 7,8-dihydrofolate + NADPH + H(+) [RHEA:15009]
